A KEGG organism pathway
Organism: Paulownia witches'-broom phytoplasma (Prokaryotes > Bacteria > Mycoplasmatota > Phytoplasma)
Derived from the reference map by orthology, which does not show that the pathway is active here.

## Genes
* secY (HGD80_00055): preprotein translocase subunit SecY [K03076]
* secA (HGD80_00810): preprotein translocase subunit SecA [K03070; EC 7.4.2.8]
* ffh (HGD80_02210): signal recognition particle protein [K03106; EC 3.6.5.4]
* ftsY (HGD80_02215): signal recognition particle-docking protein FtsY [K03110]
* HGD80_04360: S26 family signal peptidase [K13280; EC 3.4.21.89]

Name of this pathway: Protein export - Paulownia witches'-broom phytoplasma
KEGG pathway pwp03060
Class: Genetic Information Processing > Folding, sorting and degradation
